Ethanolamine degradation in Candidatus Burkholderia verschuerenii

Class: Amine and polyamine degradation. Proteins placed by automatic annotation (unreviewed entries).

Member: ethanolamine ammonia-lyase (EC 4.3.1.7). Genes: eutC (BVER_06126, A0A0L0MH38)
  ethanolamine = acetaldehyde + NH4(+) [RHEA:15313]
